One subsystem of EMBL GEMs Ornithinibacillus scapharcae TW25, a genome-scale metabolic model of Ornithinibacillus scapharcae TW25: 12 reactions and 12 genes.
The model file names no subsystems; reactions are grouped by the subsystem or pathway that their identifiers have in BiGG, VMH, KEGG or MetaCyc, so a group may be only a fragment of its pathway.

reaction | equation | compartment | EC | gene rule | PMID
N-Formyl-L-glutamate amidohydrolase | H2O + N-Formyl-L-glutamate => Formate + L-Glutamate + 2 H+ | cytosol | 3.5.1.68 | - | -
Histidinol-phosphate transaminase | L-Glutamate + 3-(Imidazol-4-yl)-2-oxopropyl phosphate => 2-Oxoglutarate + L-Histidinol phosphate | cytosol | 2.6.1.9 | WP_010098218.1 | -
Histidinol-phosphatase | H2O + L-Histidinol phosphate => L-Histidinol + Phosphate | cytosol | 3.1.3.15 | WP_010097876.1 or WP_010098203.1 | -
Histidinol dehydrogenase | H2O + L-Histidinol + 2 NAD+ => 3 H+ + L-Histidine + 2 NADH | cytosol | 1.1.1.23 | WP_010098208.1 | -
Histidase r | L-Histidine => Ammonium + Urocanate | cytosol | 4.3.1.3 | WP_010097663.1 | -
Urocanase | H2O + Urocanate => 4-Imidazolone-5-propanoate | cytosol | 4.2.1.49 | WP_010097662.1 | -
1-(5-phosphoribosyl)-5-[(5-phosphoribosylamino)methylideneamino)imidazole-4-carboxamide isomerase | 1-(5-Phosphoribosyl)-5-[(5-phosphoribosylamino)methylideneamino]imidazole-4-carboxamide <=> 5-[(5-phospho-1-deoxyribulos-1-ylamino)methylideneamino]-1-(5-phosphoribosyl)imidazole-4-carboxamide | cytosol | 5.3.1.16 | WP_010098214.1 | -
Imidazole-glycerol-3-phosphate synthase | L-Glutamine + 5-[(5-phospho-1-deoxyribulos-1-ylamino)methylideneamino]-1-(5-phosphoribosyl)imidazole-4-carboxamide => 5-Amino-1-(5-Phospho-D-ribosyl)imidazole-4-carboxamide + D-erythro-1-(Imidazol-4-yl)glycerol 3-phosphate + L-Glutamate + H+ | cytosol | 4.1.3.- | WP_010098212.1 and WP_010098216.1 | -
Imidazoleglycerol-phosphate dehydratase | D-erythro-1-(Imidazol-4-yl)glycerol 3-phosphate => H2O + 3-(Imidazol-4-yl)-2-oxopropyl phosphate | cytosol | 4.2.1.19 | WP_010098211.1 | -
Phosphoribosylpyrophosphate synthetase | ATP + Alpha-D-Ribose 5-phosphate <=> AMP + H+ + 5-Phospho-alpha-D-ribose 1-diphosphate | cytosol | 2.7.6.1 | WP_010094874.1 | -
ATP phosphoribosyltransferase | ATP + 5-Phospho-alpha-D-ribose 1-diphosphate => Diphosphate + 1-(5-Phosphoribosyl)-ATP | cytosol | 2.4.2.17 | - | -
Phosphoribosyl-ATP pyrophosphatase | H2O + 1-(5-Phosphoribosyl)-ATP => H+ + Diphosphate + 1-(5-Phosphoribosyl)-AMP | cytosol | 3.6.1.31 | WP_010098217.1 | -

Subsystem: Histidine metabolism